Organism: Sinorhizobium terangae. Proteins placed by automatic annotation (unreviewed entries).

Sub-pathway: alpha-ribazole from 5,6-dimethylbenzimidazole
Step 1 of 2: nicotinate-nucleotide--dimethylbenzimidazole phosphoribosyltransferase (EC 2.4.2.21). Genes: cobT (GHK62_20885, A0A6N7LK62)
  5,6-dimethylbenzimidazole + nicotinate beta-D-ribonucleotide = alpha-ribazole 5'-phosphate + nicotinate + H(+) [RHEA:11196]

Pathway: alpha-ribazole biosynthesis (nucleoside biosynthesis) in Sinorhizobium terangae.
